L-lysine degradation via saccharopine pathway in Rugamonas apoptosis

Class: Amino-acid degradation. Proteins placed by automatic annotation (unreviewed entries).

Sub-pathway: glutaryl-CoA from L-lysine
Step 6 of 6: dihydrolipoyllysine-residue succinyltransferase (EC 2.3.1.61). Genes: odhB (H3H39_18380, A0A7W2ILP4)
  N(6)-[(R)-dihydrolipoyl]-L-lysyl-[protein] + succinyl-CoA = N(6)-[(R)-S(8)-succinyldihydrolipoyl]-L-lysyl-[protein] + CoA [RHEA:15213]
